Chorismate biosynthesis in Friedmanniella luteola

Class: Metabolic intermediate biosynthesis. Proteins placed by automatic annotation (unreviewed entries).

Sub-pathway: chorismate from D-erythrose 4-phosphate and phosphoenolpyruvate
Step 1 of 7: 3-deoxy-7-phosphoheptulonate synthase (EC 2.5.1.54). Genes: SAMN04488543_1011 (A0A1H1P925)
  D-erythrose 4-phosphate + phosphoenolpyruvate + H2O = 7-phospho-2-dehydro-3-deoxy-D-arabino-heptonate + phosphate [RHEA:14717]
Step 2 of 7: 3-dehydroquinate synthase (EC 4.2.3.4). Genes: aroB (SAMN04488543_2217, A0A1H1UB00)
  7-phospho-2-dehydro-3-deoxy-D-arabino-heptonate = 3-dehydroquinate + phosphate [RHEA:21968]
Step 3 of 7: 3-dehydroquinate dehydratase (EC 4.2.1.10). Genes: aroQ (SAMN04488543_2137, A0A1H1U0W3)
  3-dehydroquinate = 3-dehydroshikimate + H2O [RHEA:21096]
Step 5 of 7: shikimate kinase (EC 2.7.1.71). Genes: aroK (SAMN04488543_2218, A0A1H1UB56)
  shikimate + ATP = 3-phosphoshikimate + ADP + H(+) [RHEA:13121]
Step 6 of 7: 3-phosphoshikimate 1-carboxyvinyltransferase (EC 2.5.1.19). Genes: aroA (SAMN04488543_2438, A0A1H1VBA0)
  3-phosphoshikimate + phosphoenolpyruvate = 5-O-(1-carboxyvinyl)-3-phosphoshikimate + phosphate [RHEA:21256]
Step 7 of 7: chorismate synthase (EC 4.2.3.5). Genes: aroC (SAMN04488543_2219, A0A1H1UBC0)
  5-O-(1-carboxyvinyl)-3-phosphoshikimate = chorismate + phosphate [RHEA:21020]
